Phospholipid metabolism in Mumia zhuanghuii

Class: Lipid metabolism. Proteins placed by automatic annotation (unreviewed entries).

Other members. Genes: pgsA (FHE65_32910, A0A5C4MCK1), FE697_017965 (A0A5Q6RP44), pgsA (FE697_016875, A0A5Q6RRE6)
